Organism: Maudiozyma saulgeensis. Proteins placed by automatic annotation (unreviewed entries).

Sub-pathway: L-alanine and anthranilate from L-kynurenine
Step 1 of 1: kynureninase (EC 3.7.1.3). Genes: BNA5 (KASA_0E00330G, A0A1X7RBE8)
  L-kynurenine + H2O = anthranilate + L-alanine + H(+) [RHEA:16813]
  3-hydroxy-L-kynurenine + H2O = 3-hydroxyanthranilate + L-alanine + H(+) [RHEA:25143]

Pathway: L-kynurenine degradation (amino-acid degradation) in Maudiozyma saulgeensis.
